ATP-driven transport in Lactobacillus nasuensis JCM 17158
Subsystem of EMBL GEMs Lactobacillus nasuensis JCM 17158, a genome-scale metabolic model of Lactobacillus nasuensis JCM 17158. It holds 3 reactions and 8 genes.
The model file names no subsystems; reactions are grouped by the subsystem or pathway that their identifiers have in BiGG, VMH, KEGG or MetaCyc, so a group may be only a fragment of its pathway.

1. L-arginine transport via ABC system, EC 3.6.3.21
   ATP [cytosol] + H2O [cytosol] + L-Arginine [extracellular space] → ADP [cytosol] + L-Arginine [cytosol] + H+ [cytosol] + Phosphate [cytosol]
   Genes: WP_054722731.1 and WP_054723288.1 and WP_056950433.1

2. Raffinose transport via ABC system (import)
   ATP [cytosol] + H2O [cytosol] + Raffinose [extracellular space] → ADP [cytosol] + H+ [cytosol] + Phosphate [cytosol] + Raffinose [cytosol]

3. L-threonine transport via ABC system
   ATP [cytosol] + H2O [cytosol] + L-Threonine [extracellular space] → ADP [cytosol] + H+ [cytosol] + Phosphate [cytosol] + L-Threonine [cytosol]
   Genes: WP_054723506.1 and WP_056952309.1 and WP_056952312.1 and WP_056952315.1 and WP_056952320.1